Organism: Mus musculus (translated from human by orthology)
Evidence: text mining, prediction, high-throughput screens or automatic expansion of pathway diagrams; not curated as such by hand

Text-mined or predicted regulation:
- Myod1 (Myoblast determination protein 1) induces transcription of [this gene product] [GEREDB; PMID 11179961]
- Transcription factors without a cited paper, each regulates transcription of [this gene product]: Ctcf, Foxa1, Gata2, Gata3, Stat1 [PAZAR, DoRothEA confidence D]

Target: Sgcg
Identifier: P82348
Protein name: Gamma-sarcoglycan